Organism: Phaseolus vulgaris
Source: CommonbeanCyc enzyme list, placed on PMN pathways by enzyme name (computationally predicted pathway/genome database)

Steps:
1. 2-oxoglutarate + a [2-oxoglutarate dehydrogenase E2 protein] N6-lipoyl-L-lysine + H+ => a [2-oxoglutarate dehydrogenase E2 protein] N6-S-succinyldihydrolipoyl-L-lysine + CO2 (EC 1.2.4.2)
   enzyme: 2-oxoglutarate decarboxylase, encoded by Phvul.007G011400, Phvul.008G014400
   follows step 3
2. coenzyme A + a [2-oxoglutarate dehydrogenase E2 protein] N6-S-succinyldihydrolipoyl-L-lysine => succinyl-CoA + a [2-oxoglutarate dehydrogenase E2 protein] N6-dihydrolipoyl-L-lysine (EC 2.3.1.61)
   enzyme: dihydrolipoyltranssuccinylase, encoded by Phvul.008G269300
3. a [2-oxoglutarate dehydrogenase E2 protein] N6-dihydrolipoyl-L-lysine + NAD+ => a [2-oxoglutarate dehydrogenase E2 protein] N6-lipoyl-L-lysine + NADH + H+ (EC 1.8.1.4)
   no enzyme is linked to this step in the database

Genes (3): Phvul.007G011400, Phvul.008G014400, Phvul.008G269300

The pathway described above is: 2-oxoglutarate decarboxylation to succinyl-CoA

Identifier: PWY-5084
Synonyms: 2-oxoglutarate dehydrogenase complex; 2-ketoglutarate dehydrogenase complex; 2-oxoglutarate dehydrogenase system; 2-ketoglutarate dehydrogenase system; α-ketoglutarate dehydrogenase system
Pathway class: Respiration
Evidence in the reference record: experimental

Summary (from the reference record of this pathway):
General Information: 2-oxo acid dehydrogenase complexes convert 2-oxo acids to the corresponding acyl-CoA derivatives and produce NADH and CO2 in an irreversible reaction. Five members of this family are known at present, including the pyruvate decarboxylase complex (PDHC, see pyruvate decarboxylation to acetyl CoA), the α-ketoglutarate dehydrogenase complex (OGDHC; this pathway) and the glycine decarboxylase complex (GDHC; see photorespiration). They all function at strategic points in (usually aerobic) catabolic pathways and are subject to stringent control [PMID 9655933]. With the exception of GDHC, the 2-oxo acid dehydrogenase complexes share a common structure. They consist of three main components, namely a 2-oxo acid dehydrogenase (E1), a dihydrolipoamide acyltransferase (E2), and dihydrolipoamide dehydrogenase (E3). In mitochondria, the E1 component is a heterodimer composed of two subunits. E1, which contains a thiamin diphosphate cofactor, catalyzes the binding of the 2-oxo acid to the lipoyl group of E2, which then transfers an acyl group (the nature of the acyl group depends on the particular enzyme) to coenzyme A, forming an acyl-CoA, while reducing the lipoyl group to dihydrolipoyl. E3 then transfers the protons to NAD+, forming NADH and restoring the dihydrolipoyllysine group back to lipoyllysine. The pathway illustrated here presents the reactions catalyzed by the α-ketoglutarate dehydrogenase complex, a key enzyme of the TCA cycle II (plants and fungi). These reactions are summarized by the general reaction 2-oxoglutarate + coenzyme A + NAD+ → succinyl-CoA + CO2 + NADH.
